Organism: Gelidibacter gilvus. Proteins placed by automatic annotation (unreviewed entries).

Sub-pathway: XMP from IMP
Step 1 of 1: IMP dehydrogenase (EC 1.1.1.205). Genes: guaB (ESZ48_14560, A0A4Q0XCY9)
  IMP + NAD(+) + H2O = XMP + NADH + H(+) [RHEA:11708]

Pathway: XMP biosynthesis via de novo pathway (purine metabolism) in Gelidibacter gilvus.
